AMP biosynthesis via de novo pathway in Natrialba magadii ATCC 43099

Class: Purine metabolism. Proteins placed by automatic annotation (unreviewed entries).

Sub-pathway: AMP from IMP
Step 1 of 2: adenylosuccinate synthase (EC 6.3.4.4). Genes: purA (Nmag_3218, D3SRZ4)
  IMP + L-aspartate + GTP = N(6)-(1,2-dicarboxyethyl)-AMP + GDP + phosphate + 2 H(+) [RHEA:15753]
